Organism: Galdieria sulphuraria
Source: MapMan bin assignment (Mercator4 X4, Ensembl Plants 39)

Fructose-1,6-bisphosphate aldolase (3):
Gasu_01050, Gasu_51810, Gasu_63700

Pyruvate kinase (3):
- Gasu_48930 (pyruvate kinase)
- Gasu_05980 (pyruvate kinase)
- Gasu_43260 (pyruvate kinase)

MapMan bin: Cellular respiration > glycolysis > plastidial glycolysis
Identifier: 2.1.2
Parent bin: Cellular respiration > glycolysis
Child terms with annotated genes: Cellular respiration > glycolysis > plastidial glycolysis > fructose-1,6-bisphosphate aldolase (3); Cellular respiration > glycolysis > plastidial glycolysis > pyruvate kinase (3)
